Pathway: Exopolysaccharide biosynthesis - Enterococcus mundtii
KEGG pathway emu00543
Organism: Enterococcus mundtii (Prokaryotes > Bacteria > Bacilli > Enterococcus)
The steps and any description are KEGG's general ones. This genome's genes are matched to them by orthology.
Class: Metabolism > Glycan biosynthesis and metabolism

Extracellular polysaccharides or exopolysaccharides (EPS) are diverse macromolecules synthesized by microorganisms and secreted into the surrounding environment. Major parts of biofilms for bacterial communities are formed by exopolysaccharides, such as colonic acid, alginate, Psl polysaccharide, poly-N-acetyl-glucosamine and vibrio polysaccharide. Other examples of EPSs include amylovoran and stewartan in plant-pathogenic bacteria, as well as industrially used xanthan.

## Genes
EMQU_0889: UDP-N-acetylglucosamine--dolichyl-phosphate N-acetylglucosaminephosphotransferase [K02851; EC 2.7.8.33, 2.7.8.35]
cysE (EMQU_2767): serine O-acetyltransferase [K00640; EC 2.3.1.30]
